# Cell cycle organisation > organelle division > mitochondrion and peroxisome division

Organism: Trifolium pratense
Source: MapMan bin assignment (PLAZA 5.0)

Cell cycle organisation > organelle division > mitochondrion and peroxisome division > dynamin-like protein (DRP3) (2):
- TPR.G2891
- TPR.G9509

Cell cycle organisation > organelle division > mitochondrion and peroxisome division > DRP3-recruiting factor (FIS1) (2):
TPR.G19358 TPR.G9318

Cell cycle organisation > organelle division > mitochondrion and peroxisome division > division factor (PMD) (3):
TPR.G12660, TPR.G15576, TPR.G28029

Cell cycle organisation > organelle division > mitochondrion and peroxisome division > mitochondrial fission factor (NETWORK/ELM1) (2):
- TPR.G23345
- TPR.G17207

Cell cycle organisation > organelle division > mitochondrion and peroxisome division > peroxisomal fission factor (PEX11) (3):
- TPR.G15747
- TPR.G20257
- TPR.G37775

Cell cycle organisation > organelle division > mitochondrion and peroxisome division > PEX11-repression factor (FHA3) (1):
TPR.G14924

Identifier: 13.6.2
Parent bin: Cell cycle organisation > organelle division
Child terms with annotated genes: Cell cycle organisation > organelle division > mitochondrion and peroxisome division > dynamin-like protein (DRP3) (2); Cell cycle organisation > organelle division > mitochondrion and peroxisome division > DRP3-recruiting factor (FIS1) (2); Cell cycle organisation > organelle division > mitochondrion and peroxisome division > division factor (PMD) (3); Cell cycle organisation > organelle division > mitochondrion and peroxisome division > mitochondrial fission factor (NETWORK/ELM1) (2); Cell cycle organisation > organelle division > mitochondrion and peroxisome division > peroxisomal fission factor (PEX11) (3); Cell cycle organisation > organelle division > mitochondrion and peroxisome division > PEX11-repression factor (FHA3) (1)
